Phosphatidylethanolamine biosynthesis in Collybiopsis confluens

Class: Phospholipid metabolism. Proteins placed by automatic annotation (unreviewed entries).

Sub-pathway: phosphatidylethanolamine from CDP-diacylglycerol
Step 2 of 2: phosphatidylserine decarboxylase (EC 4.1.1.65). Genes: PSD2 (D9757_008734, A0A8H5H8J8), PSD1 (D9757_002463, A0A8H5HYC8)
  a 1,2-diacyl-sn-glycero-3-phospho-L-serine + H(+) = a 1,2-diacyl-sn-glycero-3-phosphoethanolamine + CO2 [RHEA:20828]
